Ubiquinone and other terpenoid-quinone biosynthesis - Yinghuangia sp. ASG 101
KEGG pathway yia00130
Organism: Yinghuangia sp. ASG 101 (Prokaryotes > Bacteria > Actinomycetota > Yinghuangia)
Projected from a reference pathway through KEGG orthologs, so not all of it need apply to this organism.
Class: Metabolism > Metabolism of cofactors and vitamins

Ubiquinone (UQ), also called coenzyme Q, and plastoquinone (PQ) are electron carriers in oxidative phosphorylation and photosynthesis, respectively. The quinoid nucleus of ubiquinone is derived from the shikimate pathway; 4-hydroxybenzoate is directly formed from chorismate in bacteria, while it can be formed from either chorismate or tyrosine in yeast. The following biosynthesis of terpenoid moiety involves reactions of prenylation, decarboxylation, and three hydroxylations alternating with three methylations. The order of these reactions are somewhat different between bacteria and yeast. Phylloquinone (vitamin K1), menaquinone (vitamin K2), and tocopherol (vitamin E) are fat-soluble vitamins. Phylloquinone is a compound present in all photosynthetic plants serving as a cofactor for photosystem I-mediated electron transport. Menaquinone is an obligatory component of the electron-transfer pathway in bacteria.

Menaquinone biosynthesis, futalosine pathway (module M00930, partly present):
1) Chorismate => 3-[(1-Carboxyvinyl)oxy]benzoate. Chorismate <=> 3-[(1-Carboxyvinyl)oxy]benzoate + H2O (R10666, EC 4.2.1.151). Catalysed by chorismate dehydratase: LO772_14750.
2) 3-[(1-Carboxyvinyl)oxy]benzoate => 6-Amino-6-deoxyfutalosine. S-Adenosyl-L-methionine + 3-[(1-Carboxyvinyl)oxy]benzoate + H2O <=> 6-Amino-6-deoxyfutalosine + L-Methionine + HCO3- (R10667, EC 2.5.1.120). Catalysed by aminodeoxyfutalosine synthase: mqnE (LO772_14780).
3) 6-Amino-6-deoxyfutalosine => Futalosine. Reaction R10695. No gene is listed for this step.
4) Futalosine => Dehypoxanthine futalosine. Futalosine + H2O <=> Dehypoxanthine futalosine + Hypoxanthine (R08587, EC 3.2.2.26). Catalysed by futalosine hydrolase: LO772_15240.
5) Dehypoxanthine futalosine => Cyclic dehypoxanthine futalosine. Dehypoxanthine futalosine + S-Adenosyl-L-methionine <=> Cyclic dehypoxanthine futalosine + 5'-Deoxyadenosine + L-Methionine (R08588, EC 1.21.98.1). Catalysed by cyclic dehypoxanthinyl futalosine synthase: mqnC (LO772_14740).
6) Cyclic dehypoxanthine futalosine => 1,4-Dihydroxy-6-naphthoate. Cyclic dehypoxanthine futalosine <=> 1,4-Dihydroxy-6-naphthoate + Glycerone (R08589, EC 4.1.99.29). Catalysed by 5,8-dihydroxy-2-naphthoate synthase: LO772_15245.

Further reactions:
* 4-Hydroxybenzoate + all-trans-Polyprenyl diphosphate => 4-Hydroxy-3-polyprenylbenzoate. all-trans-Polyprenyl diphosphate + 4-Hydroxybenzoate <=> 4-Hydroxy-3-polyprenylbenzoate + Diphosphate (R05000, EC 2.5.1.39). Catalysed by 4-hydroxybenzoate polyprenyltransferase: LO772_14805.
* 2-Methoxy-6-all-trans-polyprenyl-1,4-benzoquinol => 5-Methoxy-2-methyl-3-(all-trans-polyprenyl)benzene-1,4-diol. S-Adenosyl-L-methionine + 2-Methoxy-6-all-trans-polyprenyl-1,4-benzoquinol <=> S-Adenosyl-L-homocysteine + 5-Methoxy-2-methyl-3-(all-trans-polyprenyl)benzene-1,4-diol (R09737, EC 2.1.1.201). Catalysed by demethylmenaquinone methyltransferase / 2-methoxy-6-polyprenyl-1,4-benzoquinol methylase: LO772_14725.
* Demethylmenaquinol => Menaquinol. Demethylmenaquinol + S-Adenosyl-L-methionine <=> Menaquinol + S-Adenosyl-L-homocysteine (R09736, EC 2.1.1.163). Catalysed by demethylmenaquinone methyltransferase / 2-methoxy-6-polyprenyl-1,4-benzoquinol methylase: LO772_14725.
* 4-Hydroxy-3-polyprenylbenzoate => 2-Polyprenylphenol. 2-Polyprenylphenol + CO2 <=> 4-Hydroxy-3-polyprenylbenzoate (R04985, EC 4.1.1.98). Catalysed by 4-hydroxy-3-polyprenylbenzoate decarboxylase: LO772_14810; flavin prenyltransferase: LO772_14790.
* Phylloquinone => Phylloquinol. Phylloquinone + NADH + H+ <=> Phylloquinol + NAD+ (R03816, EC 1.6.5.2). Catalysed by NAD(P)H dehydrogenase (quinone): LO772_34640; NAD(P)H dehydrogenase (quinone): LO772_33455.
* Menaquinone => Menaquinol. Menaquinone + H+ + NADH <=> Menaquinol + NAD+ (R02964, EC 1.6.5.2). Catalysed by NAD(P)H dehydrogenase (quinone): LO772_34640; NAD(P)H dehydrogenase (quinone): LO772_33455.
* 3-(4-Hydroxyphenyl)pyruvate => Homogentisate. 3-(4-Hydroxyphenyl)pyruvate + Oxygen <=> Homogentisate + CO2 (R02521, EC 1.13.11.27). Catalysed by 4-hydroxyphenylpyruvate dioxygenase: hppD (LO772_22015).
* 2-Polyprenyl-6-methoxy-1,4-benzoquinone + S-Adenosyl-L-methionine <=> 2-Polyprenyl-3-methyl-6-methoxy-1,4-benzoquinone + S-Adenosyl-L-homocysteine (R08774). Catalysed by demethylmenaquinone methyltransferase / 2-methoxy-6-polyprenyl-1,4-benzoquinol methylase: LO772_14725.
